Organism: Dyadobacter frigoris. Proteins placed by automatic annotation (unreviewed entries).

Other members. Genes: FDK13_32410 (A0A4V6BJA7)

Pathway: staphyloxanthin biosynthesis (carotenoid biosynthesis) in Dyadobacter frigoris.
